Organism: Chlamydomonas reinhardtii
Source: MapMan bin assignment (MapMan 3, JGI v5.5)

UGPase;misc (1):
- CHLRE_07g345300v5 (uncharacterized protein)

3-phosphoglycerate kinase (PGK);PS (2):
CHLRE_11g467770v5, CHLRE_07g354250v5

Phospho-enol-pyruvate carboxylase (3):
CHLRE_03g171950v5, CHLRE_16g673852v5, CHLRE_11g476325v5

Fructose-2,6-bisphosphatase (Fru2,6BisPase)" (2):
CHLRE_16g691888v5, CHLRE_16g652150v5

Phosphoenolpyruvate carboxykinase (PEPCK);signalling (4):
- CHLRE_09g403950v5 (uncharacterized protein)
- CHLRE_16g665364v5 (uncharacterized protein)
- CHLRE_06g296200v5 (uncharacterized protein)
- CHLRE_03g184450v5 (uncharacterized protein)

Pyruvate kinase (2):
- CHLRE_10g426292v5 (uncharacterized protein)
- CHLRE_06g280950v5 (uncharacterized protein)

Phosphoglycerate mutase (3):
- CHLRE_06g272050v5 (uncharacterized protein)
- CHLRE_10g460300v5 (uncharacterized protein)
- CHLRE_12g527400v5 (uncharacterized protein)

Glucose-6-phosphate isomerase (1):
CHLRE_03g175400v5

Triosephosphate isomerase (TPI);PS (1):
- CHLRE_01g029300v5 (uncharacterized protein)

Glyceraldehyde 3-phosphate dehydrogenase (GAP-DH);PS (1):
- CHLRE_01g010900v5 (uncharacterized protein)

Phosphoglucomutase (1):
CHLRE_01g012600v5

Phosphoenolpyruvate carboxykinase (PEPCK);cell (1):
CHLRE_10g457700v5

UGPase (1):
CHLRE_04g229700v5

Enolase (1):
CHLRE_12g513200v5

Phosphoglycerate mutase;misc (1):
CHLRE_12g518950v5

Non-phosphorylating glyceraldehyde 3-phosphate dehydrogenase (1):
CHLRE_12g556600v5

MapMan bin: glycolysis > cytosolic branch
Identifier: 4.1
Parent bin: glycolysis
Child terms with annotated genes: glycolysis > cytosolic branch > UGPase;misc (1); glycolysis > cytosolic branch > 3-phosphoglycerate kinase (PGK);PS (2); glycolysis > cytosolic branch > phospho-enol-pyruvate carboxylase (PEPC) (3); "glycolysis > cytosolic branch > fructose-2,6-bisphosphatase (Fru2,6BisPase)" (2); glycolysis > cytosolic branch > phosphoenolpyruvate carboxykinase (PEPCK);signalling (4); glycolysis > cytosolic branch > pyruvate kinase (PK) (2); glycolysis > cytosolic branch > phosphoglycerate mutase (3); glycolysis > cytosolic branch > glucose-6-phosphate isomerase (1); glycolysis > cytosolic branch > triosephosphate isomerase (TPI);PS (1); glycolysis > cytosolic branch > glyceraldehyde 3-phosphate dehydrogenase (GAP-DH);PS (1); glycolysis > cytosolic branch > phosphoglucomutase (PGM) (1); glycolysis > cytosolic branch > phosphoenolpyruvate carboxykinase (PEPCK);cell (1); glycolysis > cytosolic branch > UGPase (1); glycolysis > cytosolic branch > enolase (1); glycolysis > cytosolic branch > phosphoglycerate mutase;misc (1); glycolysis > cytosolic branch > non-phosphorylating glyceraldehyde 3-phosphate dehydrogenase (NPGAP-DH) (1)
